A KEGG organism pathway
Organism: Latimeria chalumnae (coelacanth) (Eukaryotes > Animals > Fishes > Coelacanthiformes)
Genes are placed on KEGG's reference pathway by orthology. The organism may not use every step.

Interactions and regulation (reference wiring, genes placed by orthology):
Key: -> activation, -| inhibition, => induced expression, =| repressed expression, --- binding, -+- dissociation, ..> indirect effect, -/- lost interaction, ... state change.
RSPO1 group (RSPO1, RSPO2, RSPO3, RSPO4) is linked to LGR4/LGR5/LGR6 (relation type not given)
RSPO1 group -| RNF43; ZNRF3
ZNRF3 -| FZD2 group (FZD2, FZD3, FZD4, FZD8A, FZD5, FZD6, FZD1, FZD7, FZD9, FZD10)
FZD2 group ..> DVL2/DVL1/DVL3
DVL2/DVL1/DVL3 -| GSK3BA
DVL2/DVL1/DVL3 --- CSNK2A1 group (CSNK2A1, CSNK2A2B, ZGC:86598, CSNK2B)
GSK3BA --- GBP
GSK3BA -| CTNNB1 (phosphorylation)
GBP --- DVL2/DVL1/DVL3
CTNNB1 -> TCF7 group (TCF7, TCF7L1, TCF7L2, LEF1)
TCF7 group => MYC/MYCH; JUN/JUNE; CCND1 group (CCND1, CCND2A, 102367471 [CCND1], 102345953 [CCND2]); PPARDB
RNF43 -| FZD2 group
PORCN -> WNT2 group (WNT2, WNT2BB, WNT3, WNT3A, WNT4, WNT5B, WNT5A, WNT6, WNT8B, WNT8A, WNT9B, WNT9A, WNT10A, WNT10B, WNT11F2, WNT11, WNT16, WNT1, 102366334 [WNT4], 102350297 [WNT6], 102359317 [WNT7])
WNT2 group -> FZD2 group; LRP5/LRP6
LRP5/LRP6 --- FZD2 group
DAND5/CER1 -| WNT2 group
SERPINF1 -| LRP5/LRP6
SFRP1 group (SFRP1, SFRP2, FRZB, SFRP4, SFRP5, 102359071 [SFRP2]) -| WNT2 group; FZD2 group
CXXC4 -| DVL2/DVL1/DVL3
PRKACBA/102362951 [PKA] --- PSEN1
PRKACBA/102362951 [PKA] -| GSK3BA
PRKACBA/102362951 [PKA] phosphorylates CTNNB1
PSEN1 -> CTNNB1
CSNK1A1 --- AXIN1/AXIN2/102346005 [AXIN2]; CTNNB1
AXIN1/AXIN2/102346005 [AXIN2] --- CSNK1E; DVL2/DVL1/DVL3; GSK3BA; APC/APC2; CTNNB1
APC/APC2 --- CTNNB1; DVL2/DVL1/DVL3
LZTS2A -| CTNNB1
MAP3K7 phosphorylates NLK2/102353948 [NLK]
NLK2/102353948 [NLK] -| TCF7 group (phosphorylation)
CHD8 -| CTNNB1
RUVBL1 --- TCF7 group; CTNNB1
SMAD4A/SMAD10A -> TCF7 group
CREBBPA/102352539 [EP300] --- TCF7 group
WIF1 -| WNT2 group
DKK1B group (DKK1B, DKK4, DKK2, 102354118 [DKK1_2_4]) -| LRP5/LRP6
SOST -| LRP5/LRP6
BAMBIA -> LRP5/LRP6; FZD2 group (binding/association)
BAMBIA -> DVL2/DVL1/DVL3
APCDD1/APCDD1L -| WNT2 group; LRP5/LRP6
NKD2B/NKD1 -> DVL2/DVL1/DVL3
NKD2B/NKD1 -| DVL2/DVL1/DVL3
DVL2/DVL1/DVL3 ..> RAC1A group (RAC1A, RAC2, RAC3, 102352006 [RAC1])
DVL2/DVL1/DVL3 --- VANGL1/VANGL2; PRICKLE2B/PRICKLE3/PRICKLE1
PRICKLE2B/PRICKLE3/PRICKLE1 --- VANGL1/VANGL2
RAC1A group -> MAPK9/MAPK10/MAPK8A
SENP2 -| DVL2/DVL1/DVL3
TP53 ..> SIAH1
SIAH1 --- CACYBP; CTNNB1
CACYBP --- SKP1
SKP1 --- TBL1XR1A/TBL1X
TBL1XR1A/TBL1X --- APC/APC2
TBL1XR1A/TBL1X ubiquitinates CTNNB1
APC/APC2 --- SKP1
FBXW11/BTRC ubiquitinates CTNNB1
FBXW11/BTRC --- SKP1
SKP1 --- CUL1
CUL1 --- RBX1
CTNNBIP1 -| CTNNB1
MCC -| CCAR2
CCAR2 -| SIRT1
SIRT1 -| CTNNB1
SOX17 -| TCF7 group
CTBP1/CTBP2/102357156 [CTBP] -| TCF7 group
102356682 [GRO] -| TCF7 group
CTNND2 -| TCF7 group
RHOCB/RHOA/102348524 [RHOA] ..> MAPK9/MAPK10/MAPK8A
RHOCB/RHOA/102348524 [RHOA] -+- DAAM1A/DAAM2
RHOCB/RHOA/102348524 [RHOA] -> ROCK2A
DAAM1A/DAAM2 --- DVL2/DVL1/DVL3
WNT11F2/WNT11 -> FZD2 group
FZD2 group --- GPC4; ROR1/ROR2; RYK
INVS/102353332 [INVS] --- DVL2/DVL1/DVL3
WNT5B/WNT5A -> FZD2 group
FZD2 group ..> PLCB1 group (PLCB1, PLCB4A, PLCB2, PLCB3)
PLCB1 group is linked to CAMK2G2 group (CAMK2G2, CAMK2B, CAMK2A, 102360076 [CAMK2]), PPP3CC group (PPP3CC, PPP3CA, PPP3R1, 102346544 [PPP3C], 102352270 [PPP3C], 102353071 [PPP3C]) and PRKCA/PRKCB/PRKCG via Calcium cation
PPP3CC group dephosphorylates NFATC1 group (NFATC1, NFATC2A, NFATC3A, NFATC4, 102349968 [NFATC1])

Genes:
PORCN (102364055): O-palmitoleoyl transferase [K00181; EC 2.3.1.250]
WNT2 (102345664): wingless-type MMTV integration site family, member 2 [K00182]
WNT2BB (102352078): wingless-type MMTV integration site family, member 2 [K00182]
WNT3 (102355315): wingless-type MMTV integration site family, member 3 [K00312]
WNT3A (102360724): wingless-type MMTV integration site family, member 3 [K00312]
WNT4 (102358331): wingless-type MMTV integration site family, member 4 [K00408]
102366334: wingless-type MMTV integration site family, member 4 [K00408]
WNT5B (102352271): wingless-type MMTV integration site family, member 5 [K00444]
WNT5A (102366294): wingless-type MMTV integration site family, member 5 [K00444]
102350297: wingless-type MMTV integration site family, member 6 [K00445]
WNT6 (102352652): wingless-type MMTV integration site family, member 6 [K00445]
102359317: protein Wnt-7b-like [K00572]
WNT8B (102347690): wingless-type MMTV integration site family, member 8 [K00714]
WNT8A (102353855): wingless-type MMTV integration site family, member 8 [K00714]
WNT9B (102355045): wingless-type MMTV integration site family, member 9 [K01064]
WNT9A (102360464): wingless-type MMTV integration site family, member 9 [K01064]
WNT10A (102352380): wingless-type MMTV integration site family, member 10 [K01357]
WNT10B (102354275): wingless-type MMTV integration site family, member 10 [K01357]
WNT11F2 (102358867): wingless-type MMTV integration site family, member 11 [K01384]
WNT11 (102362969): wingless-type MMTV integration site family, member 11 [K01384]
WNT16 (102346469): wingless-type MMTV integration site family, member 16 [K01558]
DAND5 (102353718): cerberus 1 [K01645]
CER1 (102366615): cerberus 1 [K01645]
WIF1 (102348801): WNT inhibitory factor 1 [K01691]
APC (102356342): APC, WNT signaling pathway regulator [K02085]
APC2 (102364375): APC2, WNT signaling pathway regulator [K02085]
CTNNB1 (102351770): catenin beta 1 [K02105]
AXIN1 (102351869): axin 1 [K02157]
102354118: dickkopf 1/2/4 [K02165]
DKK1B (102358266): dickkopf 1/2/4 [K02165]
DKK4 (102358687): dickkopf 1/2/4 [K02165]
DKK2 (102365279): dickkopf 1/2/4 [K02165]
SFRP1 (102358036): secreted frizzled-related protein 1 [K02166]
102359071: secreted frizzled-related protein 2 [K02176]
SFRP2 (102365376): secreted frizzled-related protein 2 [K02176]
SFRP4 (102354561): secreted frizzled-related protein 4 [K02185]
SFRP5 (102358425): secreted frizzled related protein 5 [K02222]
FZD2 (102360207): frizzled 2 [K02235]
FZD3 (102361717): frizzled 3 [K02329]
DVL2 (102356490): segment polarity protein dishevelled [K02353]
DVL1 (102358902): segment polarity protein dishevelled [K02353]
DVL3 (102364030): segment polarity protein dishevelled [K02353]
FZD4 (102360062): frizzled 4 [K02354]
FZD8A (102354857): frizzled 5/8 [K02375]
FZD5 (102363206): frizzled 5/8 [K02375]
FZD6 (102348155): frizzled 6 [K02376]
FZD1 (102349574): frizzled 1/7 [K02432]
FZD7 (102352397): frizzled 1/7 [K02432]
TCF7 (102350321): transcription factor 7 (T-cell specific, HMG-box) [K02620]
PRKCA (102361415): protein kinase C alpha [K02677; EC 2.7.11.13]
FZD9 (102349865): frizzled 9/10 [K02842]
FZD10 (102352447): frizzled 9/10 [K02842]
LRP5 (102358016): LDL receptor related protein 5 [K03068]
LRP6 (102366230): LDL receptor related protein 6 [K03068]
GSK3BA (102350787): glycogen synthase kinase 3 beta [K03083; EC 2.7.11.26]
SKP1 (102350053): S-phase kinase associated protein 1 [K03094]
GBP (102367067): frequently rearranged in advanced T-cell lymphomas 2 [K03096]
CSNK2A1 (102348027): casein kinase II subunit alpha [K03097; EC 2.7.11.1]
CSNK2A2B (102348375): casein kinase 2 alpha 2 [K03097; EC 2.7.11.1]
ZGC:86598 (102357461): casein kinase II subunit alpha-like [K03097; EC 2.7.11.1]
CSNK2B (102357955): casein kinase 2 beta [K03115]
WNT1 (102350033): wingless-type MMTV integration site family, member 1 [K03209]
NKD2B (102355164): naked cuticle homolog 2 [K03213]
NKD1 (102355683): naked cuticle homolog 1 [K03213]
CXXC4 (102356054): CXXC finger protein 4 [K03344]
SENP2 (102345305): SUMO1/sentrin/SMT3 specific peptidase 2 [K03345; EC 3.4.22.68]
CUL1 (102360768): cullin 1 [K03347]
FBXW11 (102350584): F-box and WD repeat domain containing 11 [K03362]
BTRC (102363698): beta-transducin repeat containing E3 ubiquitin protein ligase [K03362]
RBX1 (102352187): ring-box 1 [K03868; EC 2.3.2.32]
LGR5 (102363702): leucine-rich repeat-containing G protein-coupled receptor 5 [K04308]
LGR4 (102355209): leucine-rich repeat-containing G protein-coupled receptor 4 [K04309]
PRKACBA (102359855): protein kinase cAMP-activated catalytic subunit beta [K04345; EC 2.7.11.11]
102362951: cAMP-dependent protein kinase catalytic subunit alpha [K04345; EC 2.7.11.11]
102346544: serine/threonine-protein phosphatase 2B catalytic subunit [K04348; EC 3.1.3.16]
102352270: serine/threonine-protein phosphatase 2B catalytic subunit [K04348; EC 3.1.3.16]
102353071: serine/threonine-protein phosphatase 2B catalytic subunit [K04348; EC 3.1.3.16]
PPP3CC (102361410): protein phosphatase 3 catalytic subunit gamma [K04348; EC 3.1.3.16]
PPP3CA (102363964): serine/threonine-protein phosphatase 2B catalytic subunit alpha isoform [K04348; EC 3.1.3.16]
MYC (102357079): v-myc avian myelocytomatosis viral oncogene homolog [K04377]
MYCH (102359985): transcriptional regulator Myc-2-like [K04377]
102346005: axin-related protein-like [K04385]
AXIN2 (102365123): axin 2 [K04385]
102352006: ras-related C3 botulinum toxin substrate 1-like [K04392]
RAC1A (102367135): ras-related C3 botulinum toxin substrate 1 (rho family, small GTP binding protein Rac1) [K04392]
MAP3K7 (102358159): mitogen-activated protein kinase kinase kinase 7 [K04427; EC 2.7.11.25]
MAPK9 (102351693): mitogen-activated protein kinase 9 [K04440; EC 2.7.11.24]
MAPK10 (102351958): mitogen-activated protein kinase 10 [K04440; EC 2.7.11.24]
MAPK8A (102357573): mitogen-activated protein kinase 8 [K04440; EC 2.7.11.24]
102349968: nuclear factor of activated T-cells, cytoplasmic 1-like [K04446]
NFATC1 (102350112): nuclear factor of activated T-cells, cytoplasmic 1 [K04446]
JUN (102350279): Jun proto-oncogene, AP-1 transcription factor subunit [K04448]
JUNE (102358101): transcription factor AP-1-like [K04448]
TP53 (102366539): tumor protein p53 [K04451]
NLK2 (102352356): nemo like kinase [K04468; EC 2.7.11.24]
102353948: serine/threonine-protein kinase NLK2 [K04468; EC 2.7.11.24]
TCF7L1 (102364488): transcription factor 7 like 1 [K04490]
TCF7L2 (102346208): transcription factor 7 like 2 [K04491]
LEF1 (102354030): lymphoid enhancer binding factor 1 [K04492]
CTNNBIP1 (102347568): beta-catenin-interacting protein 1 (inhibitor of beta-catenin and Tcf-4) [K04493]
CHD8 (102353235): chromodomain helicase DNA binding protein 8 [K04494; EC 5.6.2.-]
SOX17 (102363300): SRY-box 17 [K04495]
CTBP1 (102355652): C-terminal binding protein 1 [K04496; EC 1.1.1.428]
CTBP2 (102356115): C-terminal binding protein 2 [K04496; EC 1.1.1.428]
102357156: C-terminal-binding protein 2 [K04496; EC 1.1.1.428]
102356682: transducin-like enhancer protein 4 [K04497]
102352539: histone acetyltransferase p300-like [K04498; EC 2.3.1.48]
CREBBPA (102363820): CREB binding protein [K04498; EC 2.3.1.48]
RUVBL1 (102358399): RuvB like AAA ATPase 1 [K04499; EC 5.6.2.4]
SMAD4A (102353847): SMAD family member 4 [K04501]
SMAD10A (102358988): mothers against decapentaplegic homolog 4-like [K04501]
CCND1 (102361167): cyclin D1 [K04503]
102367471: G1/S-specific cyclin-D1-like [K04503]
PPARDB (102351196): peroxisome proliferator activated receptor delta [K04504]
PSEN1 (102350642): presenilin 1 [K04505; EC 3.4.23.-]
SIAH1 (102361177): siah E3 ubiquitin protein ligase 1 [K04506; EC 2.3.2.27]
CACYBP (102357317): calcyclin binding protein [K04507]
TBL1XR1A (102349265): transducin beta like 1 X-linked receptor 1 [K04508]
TBL1X (102363322): F-box-like\/WD repeat-containing protein TBL1X [K04508]
VANGL1 (102350987): vang-like [K04510]
VANGL2 (102355767): vang-like [K04510]
PRICKLE2B (102348030): prickle [K04511]
PRICKLE3 (102352970): prickle [K04511]
PRICKLE1 (102362584): prickle [K04511]
DAAM1A (102349674): dishevelled associated activator of morphogenesis 1 [K04512]
DAAM2 (102359968): dishevelled associated activator of morphogenesis 2 [K04512]
102348524: rho-related GTP-binding protein RhoC [K04513]
RHOCB (102351192): ras homolog family member C [K04513]
RHOA (102363105): ras homolog family member A [K04513]
CAMK2G2 (102346458): calcium/calmodulin dependent protein kinase II gamma [K04515; EC 2.7.11.17]
102360076: calcium/calmodulin-dependent protein kinase type II subunit delta [K04515; EC 2.7.11.17]
CAMK2B (102360263): calcium/calmodulin-dependent protein kinase type II subunit beta [K04515; EC 2.7.11.17]
CAMK2A (102361646): calcium/calmodulin dependent protein kinase II alpha [K04515; EC 2.7.11.17]
CELSR1A (102357994): cadherin EGF LAG seven-pass G-type receptor 1 [K04600]
CELSR2 (102345894): cadherin EGF LAG seven-pass G-type receptor 2 [K04601]
CELSR3 (102360294): cadherin EGF LAG seven-pass G-type receptor 3 [K04602]
ROR1 (102359082): receptor tyrosine kinase like orphan receptor 1 [K05122; EC 2.7.10.1]
ROR2 (102352426): receptor tyrosine kinase like orphan receptor 2 [K05123; EC 2.7.10.1]
RYK (102367188): receptor-like tyrosine kinase [K05128; EC 2.7.10.1]
PLCB1 (102345855): phospholipase C beta 1 [K05858; EC 3.1.4.11]
PLCB4A (102348275): phospholipase C beta 4 [K05858; EC 3.1.4.11]
PLCB2 (102362364): phospholipase C beta 2 [K05858; EC 3.1.4.11]
PLCB3 (102365542): phospholipase C beta 3 [K05858; EC 3.1.4.11]
PPP3R1 (102367157): protein phosphatase 3 regulatory subunit B, alpha [K06268]
RAC2 (102351732): ras-related C3 botulinum toxin substrate 2 [K07860]
RAC3 (102364586): ras-related C3 botulinum toxin substrate 3 (rho family, small GTP binding protein Rac3) [K07861]
GPC4 (102355904): glypican 4 [K08110]
LGR6 (102349280): leucine-rich repeat-containing G protein-coupled receptor 6 [K08399]
CSNK1A1 (102347735): casein kinase 1 alpha 1 [K08957; EC 2.7.11.1]
CSNK1E (102354380): casein kinase 1 epsilon [K08960; EC 2.7.11.1]
102345953: G1/S-specific cyclin-D2-like [K10151]
CCND2A (102351286): cyclin D2 [K10151]
BAMBIA (102365621): BMP and activin membrane-bound inhibitor [K10162]
SIRT1 (102348704): sirtuin 1 [K11411; EC 2.3.1.286]
RNF43 (102347244): ring finger protein 43 [K15694; EC 2.3.2.27]
ZNRF3 (102352027): zinc and ring finger 3 [K16273; EC 2.3.2.27]
SOST (102352324): sclerostin [K16834]
NFATC2A (102352958): nuclear factor of activated T-cells 2 [K17332]
NFATC3A (102356282): nuclear factor of activated T-cells 3 [K17333]
NFATC4 (102352427): nuclear factor of activated T-cells 4 [K17334]
ROCK2A (102354777): Rho associated coiled-coil containing protein kinase 2 [K17388; EC 2.7.11.39]
RSPO1 (102349873): R-spondin 1 [K19471]
SERPINF1 (102357652): serpin family F member 1 [K19614]
INVS (102346790): inversin [K19626]
102353332: inversin-like [K19626]
PRKCB (102364971): protein kinase C beta [K19662; EC 2.7.11.13]
PRKCG (102352260): protein kinase C gamma [K19663; EC 2.7.11.13]
ANKRD6B (102355410): ankyrin repeat domain 6 [K21435]
CCN4B (102360688): WNT1 inducible signaling pathway protein 1 [K22471]
RSPO2 (102350023): R-spondin 2 [K23097]
RSPO3 (102354100): R-spondin 3 [K23098]
RSPO4 (102367700): R-spondin 4 [K23099]
CBY1 (102361524): chibby family member 1, beta catenin antagonist [K23402]
CTNND2 (102348499): catenin delta-2 [K23491]
SMAD3B (102356317): SMAD family member 3 [K23605]
FRZB (102355227): secreted frizzled-related protein 3 [K25481]
CCDC88C (102345880): protein Daple [K25811]
APCDD1 (102347761): protein APCDD1 [K25812]
APCDD1L (102359032): protein APCDD1 [K25812]
CCAR2 (102363472): cell cycle and apoptosis regulator 2 [K25816]
LZTS2A (102363282): leucine zipper putative tumor suppressor 2 [K26471]
MCC (102356214): colorectal mutant cancer protein [K26734]

The pathway described above: Wnt signaling pathway - Latimeria chalumnae (coelacanth)
KEGG pathway lcm04310
Class: Environmental Information Processing > Signal transduction
